# Vesicle trafficking > post-Golgi trafficking > target membrane fusion > regulation

Organism: Hordeum vulgare
Source: MapMan bin assignment (PLAZA 5.0)

Vesicle trafficking > post-Golgi trafficking > target membrane fusion > regulation > regulatory protein (VPS45) (1):
Horvu_MOREX_2H01G376800

Vesicle trafficking > post-Golgi trafficking > target membrane fusion > regulation > tethering factor (TNO1) (1):
- Horvu_MOREX_6H01G318500

Vesicle trafficking > post-Golgi trafficking > target membrane fusion > regulation > regulatory protein (TMS) (2):
- Horvu_MOREX_2H01G087900
- Horvu_MOREX_2H01G584300

Vesicle trafficking > post-Golgi trafficking > target membrane fusion > regulation > regulatory protein (alpha-SNAP/SEC17) (1):
- Horvu_MOREX_7H01G369200

Identifier: 22.3.5.2
Parent bin: Vesicle trafficking > post-Golgi trafficking > target membrane fusion
Child terms with annotated genes: Vesicle trafficking > post-Golgi trafficking > target membrane fusion > regulation > regulatory protein (VPS45) (1); Vesicle trafficking > post-Golgi trafficking > target membrane fusion > regulation > tethering factor (TNO1) (1); Vesicle trafficking > post-Golgi trafficking > target membrane fusion > regulation > regulatory protein (TMS) (2); Vesicle trafficking > post-Golgi trafficking > target membrane fusion > regulation > regulatory protein (alpha-SNAP/SEC17) (1)
